Organism: Oryza brachyantha
Source: MapMan bin assignment (PLAZA 5.0)

Genes assigned to this bin (2):
- LOC102714969 (DExH-box ATP-dependent RNA helicase DExH9)
- LOC102708098 (DExH-box ATP-dependent RNA helicase DExH10)

MapMan bin: RNA processing > RNA surveillance > exosome complex > associated co-factor activities > Nuclear Exosome Targeting (NEXT) activation complex > RNA helicase component MTR4/HEN2
Identifier: 16.4.1.2.3.1
Parent bin: RNA processing > RNA surveillance > exosome complex > associated co-factor activities > Nuclear Exosome Targeting (NEXT) activation complex
